A KEGG organism pathway
Organism: Symphalangus syndactylus (siamang) (Eukaryotes > Animals > Mammals > Primates)
Genes are placed on KEGG's reference pathway by orthology. The organism may not use every step.

## Interactions and regulation (reference wiring, genes placed by orthology)
Key: -> activation, -| inhibition, => induced expression, =| repressed expression, --- binding, -+- dissociation, ..> indirect effect, -/- lost interaction, ... state change.
RPTOR --- MTOR
MTOR --- MLST8
the complex of RPTOR + MTOR + MLST8 -| the complex of ULK2 + ATG13 + ATG101 (phosphorylation)
the complex of RPTOR + MTOR + MLST8 -> IGBP1
IGBP1 -> PPP2CB/PPP2CA
PPP2CB/PPP2CA -| the complex of ULK2 + ATG13 + ATG101 (dephosphorylation)
ULK2 -> ATG13
ATG13 --- ATG101
PIK3C3 -> 1-Phosphatidyl-D-myo-inositol (phosphorylation)
ATG10 -> ATG12
ATG5 --- ATG12
ATG16L1 --- the complex of ATG12 + ATG5
the complex of ATG16L1 + ATG12 + ATG5 -> GABARAP group (GABARAP, GABARAPL1, GABARAPL2, 129482076 [GABARAP], 129493057 [GABARAP]) (indirect effect)
the complex of ATG16L1 + ATG12 + ATG5 -> ATG3
ATG3 -> GABARAP group
ATG4C group (ATG4C, ATG4D, ATG4A, ATG4B, 129464168 [ATG4]) -> GABARAP group
ATG4C group -| the complex of GABARAP group + Phosphatidylethanolamine
ATG7 -> ATG12; GABARAP group

## Genes
PIK3C3 (129458100): (RefSeq) phosphatidylinositol 3-kinase catalytic subunit type 3 isoform X4 [K00914; EC 2.7.1.137]
PPP2CB (129491479): (RefSeq) serine\/threonine-protein phosphatase 2A catalytic subunit beta isoform [K04382; EC 3.1.3.16]
PPP2CA (129493383): (RefSeq) serine\/threonine-protein phosphatase 2A catalytic subunit alpha isoform [K04382; EC 3.1.3.16]
MTOR (129472588): (RefSeq) serine\/threonine-protein kinase mTOR isoform X1 [K07203; EC 2.7.11.1]
RPTOR (129462093): (RefSeq) regulatory-associated protein of mTOR isoform X1 [K07204]
MLST8 (129462651): (RefSeq) target of rapamycin complex subunit LST8 isoform X3 [K08266]
ULK2 (129462818): (RefSeq) serine\/threonine-protein kinase ULK2 isoform X4 [K08269; EC 2.7.11.1]
ATG13 (129484168): (RefSeq) autophagy-related protein 13 isoform X1 [K08331]
PIK3R4 (129491320): (RefSeq) phosphoinositide 3-kinase regulatory subunit 4 [K08333; EC 2.7.11.1]
BECN2 (129458346): (RefSeq) beclin-2 [K08334]
BECN1 (129469382): (RefSeq) beclin-1 isoform X1 [K08334]
ATG12 (129493037): (RefSeq) ubiquitin-like protein ATG12 [K08336]
ATG7 (129471370): (RefSeq) ubiquitin-like modifier-activating enzyme ATG7 isoform X1 [K08337]
ATG5 (129471563): (RefSeq) autophagy protein 5 isoform X1 [K08339]
GABARAP (129470630): (RefSeq) gamma-aminobutyric acid receptor-associated protein [K08341]
129482076: gamma-aminobutyric acid receptor-associated protein-like 3 [K08341]
GABARAPL1 (129483374): (RefSeq) gamma-aminobutyric acid receptor-associated protein-like 1 isoform X1 [K08341]
129493057: gamma-aminobutyric acid receptor-associated protein-like 2 [K08341]
GABARAPL2 (129493416): (RefSeq) gamma-aminobutyric acid receptor-associated protein-like 2 [K08341]
ATG4C (129458126): (RefSeq) cysteine protease ATG4C [K08342; EC 3.4.22.-]
ATG4D (129460547): (RefSeq) cysteine protease ATG4D isoform X1 [K08342; EC 3.4.22.-]
129464168: cysteine protease ATG4D-like [K08342; EC 3.4.22.-]
ATG4A (129475576): (RefSeq) cysteine protease ATG4A isoform X1 [K08342; EC 3.4.22.-]
ATG4B (129488685): (RefSeq) cysteine protease ATG4B [K08342; EC 3.4.22.-]
ATG3 (129470963): (RefSeq) ubiquitin-like-conjugating enzyme ATG3 [K08343]
IGBP1 (129475173): (RefSeq) immunoglobulin-binding protein 1 isoform X1 [K17606]
ATG10 (129457793): (RefSeq) ubiquitin-like-conjugating enzyme ATG10 isoform X1 [K17888]
ATG16L1 (129488606): (RefSeq) autophagy-related protein 16-1 isoform X1 [K17890]
ATG2A (129465325): (RefSeq) autophagy-related protein 2 homolog A isoform X1 [K17906]
ATG2B (129487470): (RefSeq) autophagy-related protein 2 homolog B isoform X1 [K17906]
ATG9B (129485206): (RefSeq) autophagy-related protein 9B [K17907]
ATG9A (129488460): (RefSeq) autophagy-related protein 9A isoform X2 [K17907]
WIPI1 (129463232): (RefSeq) WD repeat domain phosphoinositide-interacting protein 1 [K17908]
WIPI2 (129489518): (RefSeq) WD repeat domain phosphoinositide-interacting protein 2 isoform X1 [K17908]
ATG101 (129491045): (RefSeq) autophagy-related protein 101 [K19730]

Name of this pathway: Autophagy - other - Symphalangus syndactylus (siamang)
KEGG pathway ssyn04136
Class: Cellular Processes > Transport and catabolism
